Organism: Photorhabdus australis subsp. thailandensis. Proteins placed by automatic annotation (unreviewed entries).

Member: UDP-N-acetylglucosamine--undecaprenyl-phosphate N-acetylglucosaminephosphotransferase (EC 2.7.8.33). Genes: wecA_2 (Ppb6_04234, A0A1C0TXR9)
  di-trans,octa-cis-undecaprenyl phosphate + UDP-N-acetyl-alpha-D-glucosamine = N-acetyl-alpha-D-glucosaminyl-di-trans,octa-cis-undecaprenyl diphosphate + UMP [RHEA:28090]

Pathway: LPS O-antigen biosynthesis (bacterial outer membrane biogenesis) in Photorhabdus australis subsp. thailandensis.
